Organism: Fulvimarina endophytica. Proteins placed by automatic annotation (unreviewed entries).

Sub-pathway: menaquinol from 1,4-dihydroxy-2-naphthoate
Step 2 of 2: demethylmenaquinone methyltransferase (EC 2.1.1.163); 2-methoxy-6-polyprenyl-1,4-benzoquinol methylase (EC 2.1.1.201). Genes: ubiE (DYI37_14160, A0A371X1H3)
  a 2-demethylmenaquinol + S-adenosyl-L-methionine = a menaquinol + S-adenosyl-L-homocysteine + H(+) [RHEA:42640]
  a 2-methoxy-6-(all-trans-polyprenyl)benzene-1,4-diol + S-adenosyl-L-methionine = a 5-methoxy-2-methyl-3-(all-trans-polyprenyl)benzene-1,4-diol + S-adenosyl-L-homocysteine + H(+) [RHEA:28286]

Pathway: menaquinone biosynthesis (quinol/quinone metabolism) in Fulvimarina endophytica.
